Gut microbiome atlas model msp_0750: Glycolysis / Gluconeogenesis
Organism: unclassified Lachnoclostridium (metagenomic species pangenome msp_0750)
23 reactions.
The model file names no subsystems; reactions are grouped by the subsystem or pathway that their identifiers have in BiGG, VMH, KEGG or MetaCyc, so a group may be only a fragment of its pathway.

- ATP + Oxaloacetate + H+ -> ADP + CO2 + Phosphoenolpyruvate in the cytosol. ATP:oxaloacetate carboxy-lyase (transphosphorylating) (EC 4.1.1.49), no gene assigned.
- ADP + Phosphoenolpyruvate -> ATP + Pyruvate in the cytosol. ATP:pyruvate O2-phosphotransferase (EC 2.7.1.40), no gene assigned.
- Pyruvate + TPP + H+ -> CO2 + 2-Hydroxyethyl-ThPP in the cytosol. pyruvate:thiamin diphosphate acetaldehydetransferase (EC 1.2.4.1, 2.2.1.6, 4.1.1.1), no gene assigned.
- NADH + Pyruvate + H+ -> NAD + L-Lactate in the cytosol. (S)-Lactate:NAD+ oxidoreductase (EC 1.1.1.27), no gene assigned.
- CoA + Pyruvate + 2 Oxidizedferredoxin -> CO2 + Acetyl-CoA + 2 H+ + 2 Reducedferredoxin in the cytosol. pyruvate:ferredoxin 2-oxidoreductase (CoA-acetylating) (EC 1.2.7.1), no gene assigned.
- Acetyl-CoA + Dihydrolipoamide <-> CoA + S-Acetyldihydrolipoamide in the cytosol. acetyl-CoA:enzyme N6-(dihydrolipoyl)lysine S-acetyltransferase (EC 2.3.1.12), no gene assigned.
- 2-Phospho-D-glycerate <-> H2O + Phosphoenolpyruvate in the cytosol. 2-Phospho-D-glycerate hydro-lyase (EC 4.2.1.11), no gene assigned.
- NAD + Ethanol <-> NADH + H+ + Acetaldehyde in the cytosol. Ethanol:NAD+ oxidoreductase (EC 1.1.1.1, 1.1.1.71), no gene assigned.
- H2O + NAD + Acetaldehyde -> NADH + Acetate + 2 H+ in the cytosol. Acetaldehyde:NAD+ oxidoreductase (EC 1.2.1.3, 1.2.1.5), no gene assigned.
- Glucose-1-phosphate <-> D-glucose-6-phosphate in the cytosol. alpha-D-Glucose 1-phosphate 1,6-phosphomutase (EC 5.4.2.2, 5.4.2.5), no gene assigned.
- D-glucose-6-phosphate <-> beta-D-Glucose 6-phosphate in the cytosol. alpha-D-Glucose 6-phosphate ketol-isomerase (EC 5.1.3.15, 5.3.1.9), no gene assigned.
- beta-D-Glucose 6-phosphate <-> D-fructose-6-phosphate in the cytosol. beta-D-Glucose 6-phosphate ketol-isomerase (EC 5.3.1.9), no gene assigned.
- Glyceraldehyde3-phosphate <-> Glycerone-phosphate in the cytosol. D-Glyceraldehyde-3-phosphate ketol-isomerase (EC 5.3.1.1), no gene assigned.
- NAD + Phosphate + Glyceraldehyde3-phosphate <-> NADH + 1,3-Bisphospho-D-glycerate in the cytosol. D-Glyceraldehyde-3-phosphate:NAD+ oxidoreductase(phosphorylating) (EC 1.2.1.12, 1.2.1.13, 1.2.1.59), no gene assigned.
- ADP + 1,3-Bisphospho-D-glycerate -> ATP + H+ + 3-Phosphoglycerate in the cytosol. ATP:3-phospho-D-glycerate 1-phosphotransferase (EC 2.7.2.3), no gene assigned.
- 2-Phospho-D-glycerate <-> 3-Phosphoglycerate in the cytosol. 2-Phospho-D-glycerate 2,3-phosphomutase (EC 5.4.2.1, 5.4.2.4), no gene assigned.
- D-Glucose <-> beta-D-Glucose in the cytosol. alpha-D-Glucose 1-epimerase (EC 5.1.3.3), no gene assigned.
- ATP + beta-D-Glucose -> ADP + beta-D-Glucose 6-phosphate in the cytosol. ATP:D-glucose 6-phosphotransferase (EC 2.7.1.1, 2.7.1.2), no gene assigned.
- D-Glucose + H+ + Protein N-pros-phosphohistidine -> D-glucose-6-phosphate + Protein histidine in the cytosol. Protein-N(pai)-phosphohistidine:sugar N(pai)-phosphotransferase (EC 2.7.1.69), no gene assigned.
- H+ + Salicin + Protein N-pros-phosphohistidine -> Salicin-6P + Protein histidine in the cytosol. Protein-N(pai)-phosphohistidine:sugar N(pai)-phosphotransferase (EC 2.7.1.69), no gene assigned.
- H2O + Salicin-6P -> beta-D-Glucose 6-phosphate + Saligenin in the cytosol. Salicin 6-phosphate glucohydrolase (EC 3.2.1.86), no gene assigned.
- H+ + Ursin + Protein N-pros-phosphohistidine -> Arbutin-6P + Protein histidine in the cytosol. Protein-N(pai)-phosphohistidine:sugar N(pai)-phosphotransferase (EC 2.7.1.69), no gene assigned.
- H2O + Arbutin-6P -> Quinol + beta-D-Glucose 6-phosphate in the cytosol. Arbutin 6-phosphate glucohydrolase (EC 3.2.1.86), no gene assigned.